L-serine biosynthesis in Desulfobulbus oligotrophicus

Class: Amino-acid biosynthesis. Proteins placed by automatic annotation (unreviewed entries).

Sub-pathway: L-serine from 3-phospho-D-glycerate
Step 1 of 3: phosphoglycerate dehydrogenase (EC 1.1.1.95); 2-oxoglutarate reductase (EC 1.1.1.399). Genes: HP555_12960 (A0A7T6ARN2)
  (2R)-3-phosphoglycerate + NAD(+) = 3-phosphooxypyruvate + NADH + H(+) [RHEA:12641]
  (R)-2-hydroxyglutarate + NAD(+) = 2-oxoglutarate + NADH + H(+) [RHEA:49612]
Step 2 of 3: phosphoserine transaminase (EC 2.6.1.52). Genes: serC (HP555_10535, A0A7T5VED0)
  O-phospho-L-serine + 2-oxoglutarate = 3-phosphooxypyruvate + L-glutamate [RHEA:14329]
  4-(phosphooxy)-L-threonine + 2-oxoglutarate = (R)-3-hydroxy-2-oxo-4-phosphooxybutanoate + L-glutamate [RHEA:16573]
